Organism: Viridothelium virens. Proteins placed by automatic annotation (unreviewed entries).

Other members. Genes: EV356DRAFT_469397 (A0A6A6H3S6)

Pathway: 7,8-dihydroneopterin triphosphate biosynthesis (cofactor biosynthesis) in Viridothelium virens.
